Organism: Pisum sativum
Source: MapMan bin assignment (PLAZA 5.0)

Genes assigned to this bin (1):
- Psat3g138120

MapMan bin: Secondary metabolism > terpenoids > mevalonate pathway > isopentenyl diphosphate isomerase
Identifier: 9.1.1.7
Parent bin: Secondary metabolism > terpenoids > mevalonate pathway
